# methylmalonic acidemia pathway

Organism: Sus scrofa
Source: Rat Genome Database Pathway Ontology annotations
Evidence codes: ISO sequence orthology

An inherited condition resulting from alterations in the metabolic pathway whereby methylmalonyl-coenzyme A (CoA) is converted into succinyl-CoA.

Genes annotated directly: ISO from SMPDB (30):
BCKDHA, BCKDHB, ALDH6A1, ACAA2, DBT, PCCB, AUH, MCCC2, HMGCL, HMGCS2, BCAT1, MMUT, MCEE, ACAD8, ACADSB, AOX1, ECHS1, IVD, ACADM, PCCA, HSD17B10, HIBCH, OXCT1, HIBADH, ALDH2,
ACADS, ACAT1, MCCC1, DLD, ABAT

Further genes annotated to more specific terms (4):
- ACACA (acetyl-CoA carboxylase alpha)
- ACSS3 (acyl-CoA synthetase short chain family member 3)
- MLYCD (malonyl-CoA decarboxylase)
- ACSS1 (acyl-CoA synthetase short chain family member 1)

Identifier: PW:0001810
Synonyms: methylmalonic acidemia disease pathway
Parent terms: is a inborn error of amino acid metabolism pathway
Child terms with annotated genes: methylmalonic aciduria, cobalamin-related pathway (18)
